A KEGG organism pathway
Organism: Halanaeroarchaeum sulfurireducens HSR2 (Prokaryotes > Archaea > Methanobacteriota > Halanaeroarchaeum)
Projected from a reference pathway through KEGG orthologs, so not all of it need apply to this organism.

[Genes]
tfb1 (HLASF_0021): transcription initiation factor TFB [K03124]
tfb2 (HLASF_0076): transcription initiation factor TFB [K03124]
tfb3 (HLASF_0137): transcription initiation factor TFB [K03124]
tfb4 (HLASF_0584): transcription initiation factor TFB [K03124]
tfbF (HLASF_0628): transcription initiation factor IIB 2 [K03124]
tfbB (HLASF_1185): transcription initiation factor IIB [K03124]
HLASF_1317: transcription initiation factor IIB 2 [K03124]
tfb5 (HLASF_1506): transcription initiation factor TFB [K03124]
HLASF_3060: transcription initiation factor TFB [K03124]
HLASF_3092: transcription initiation factor TFB [K03124]
HLASF_2053: TATA-box binding protein (TBP), component of TFIID and TFIIIB [K03120]
HLASF_3007: transcription factor [K03120]
HLASF_1176: transcription factor TFIIE subunit alpha [K03136]
HLASF_1007: DNA repair helicase [K10843; EC 5.6.2.4]
HLASF_2132: DEAD/DEAH box helicase [K10844; EC 5.6.2.3]

This pathway is Basal transcription factors - Halanaeroarchaeum sulfurireducens HSR2.
KEGG pathway hsu03022
Class: Genetic Information Processing > Transcription
